Organism: Salvia hispanica

Inferred computationally, by protein orthology, from the curated rice pathway; names of forms and residue numbers follow that pathway's proteins.

Steps, following the curated links (steps without a link are placed after those that make their inputs):

1. Formation of L-Gln from L-Glu in plastid
Reaction: ATP + L-Glu + NH3 => ADP + L-Gln + Pi
Compartment: plastid stroma
Catalysed by: g8992, glutamine synthetase activity (EC 6.3.1.2)
Where:
  L-Glu = L-glutamate(1-)
  L-Gln = L-glutamine zwitterion
Next: step 2, step 3

2. Conversion of L-Gln to L-Glu catalyzed by NADH-GOGAT
Reaction: NADH + H+ + 2OG + L-Gln => NAD+ + L-Glu
Compartment: plastid stroma
Catalysed by: Homologues of glutamate synthase (NADH) [chloroplast stroma], glutamate synthase (NADH) activity (EC 1.4.1.14)
Where:
  2OG = 2-oxoglutarate(2-)
  Homologues of glutamate synthase (NADH) = any of g1105, g17403, g11056

3. Conversion of L-Gln to L-Glu catalyzed by Fd-GOGAT
Reaction: 2OG + a reduced ferredoxin + L-Gln => an oxidized ferredoxin + L-Glu
Compartment: plastid stroma
Catalysed by: g29569 [chloroplast stroma], glutamate synthase (ferredoxin) activity (EC 1.4.7.1)

4. Formation of L-Gln from L-Glu in cytosol
Reaction: NH3 + ATP + L-Glu => ADP + L-Gln + Pi
Compartment: cytosol
Catalysed by: g20087, glutamine synthetase activity (EC 6.3.1.2)
Leads on, in another pathway, to: L-glutamine+2-oxaloglutarate+ 2 reduced ferredoxins->2 L-glutamate+2 oxidized ferredoxins; glutamate synthesis (NADH dependent) plastidic

Participating genes (6): g1105, g11056, g17403, g20087, g29569, g8992

These steps make up the pathway: Ammonia assimilation cycle
Plant Reactome R-SHI-1119443; GO: ammonia assimilation cycle (GO:0019676)

Parent pathway: Inorganic nutrients metabolism